# Protein modification > ADP-ribosylation > protein ADP-ribosyltransferase (PARP)

Organism: Setaria italica
Source: MapMan bin assignment (PLAZA 5.0)

Genes assigned to this bin (3):
- Seita.2G112900
- Seita.5G162200
- Seita.1G180000

Identifier: 18.5.1
Parent bin: Protein modification > ADP-ribosylation
